Fatty acid biosynthesis in Phaeodactylum tricornutum

Class: Lipid metabolism. Proteins placed by automatic annotation (unreviewed entries).

Other members. Genes: kas (Q2TNU6)
